Steroid biosynthesis - Burkholderia pyrrocinia
KEGG pathway bpyr00100
Organism: Burkholderia pyrrocinia (Prokaryotes > Bacteria > Betaproteobacteria > Burkholderia)
Genes are placed on KEGG's reference pathway by orthology. The organism may not use every step.
Class: Metabolism > Lipid metabolism

Reactions:
trans,trans-Farnesyl diphosphate => Presqualene diphosphate. 2 trans,trans-Farnesyl diphosphate <=> Diphosphate + Presqualene diphosphate (R00702, EC 2.5.1.21). Catalysed by farnesyl-diphosphate farnesyltransferase: ABD05_29210.
Presqualene diphosphate => Squalene. Presqualene diphosphate + NADPH + H+ <=> Diphosphate + Squalene + NADP+ (R02872, EC 2.5.1.21). Catalysed by farnesyl-diphosphate farnesyltransferase: ABD05_29210.
